Fatty acid synthesis in Actinoplanes utahensis NRRL 12052
Subsystem of EMBL GEMs Actinoplanes utahensis NRRL 12052, a genome-scale metabolic model of Actinoplanes utahensis NRRL 12052. It holds 3 reactions and 2 genes.
The model file names no subsystems; reactions are grouped by the subsystem or pathway that their identifiers have in BiGG, VMH, KEGG or MetaCyc, so a group may be only a fragment of its pathway.

- Acetyl-CoA + 23 H+ + 8 Malonyl-CoA + 16 Nicotinamide adenine dinucleotide phosphate - reduced → 8 CO2 + 9 Coenzyme A + 7 H2O + 16 Nicotinamide adenine dinucleotide phosphate + Octadecanoate (n-C18:0) in the cytosol. B-ketoacyl synthetase (octadecanoate) (EC 2.3.1.41), encoded by WP_043525373.1 and WP_083999229.1.
- Acetyl-CoA + 22 H+ + 8 Malonyl-CoA + 15 Nicotinamide adenine dinucleotide phosphate - reduced → 8 CO2 + 9 Coenzyme A + 7 H2O + 15 Nicotinamide adenine dinucleotide phosphate + Octadecenoate (n-C18:1) in the cytosol. B-ketoacyl synthetase (n-C18:1), encoded by WP_043525373.1 and WP_083999229.1.
- Acetyl-CoA + 19 H+ + 7 Malonyl-CoA + 13 Nicotinamide adenine dinucleotide phosphate - reduced → 7 CO2 + 8 Coenzyme A + 6 H2O + Hexadecenoate (n-C16:1) + 13 Nicotinamide adenine dinucleotide phosphate in the cytosol. B-ketoacyl synthetase (n-C16:1), encoded by WP_043525373.1 and WP_083999229.1.

Genes: WP_043525373.1, WP_083999229.1